Response to Drought

Organism: Sesamum indicum
Source: Plant Reactome R-SIN-9623744

Inferred computationally, by protein orthology, from the curated rice pathway; names of forms and residue numbers follow that pathway's proteins.

Part of: Responses to stimuli: abiotic stimuli and stresses
Sub-pathways:
- HSFA7/ HSFA6B-regulatory network-induced by drought and ABA.
- Abscisic acid (ABA) mediated signaling

Participating genes (sub-pathways included) (13): LOC105157779, LOC105160949, LOC105161886, LOC105163292, LOC105163885, LOC105164646, LOC105167295, LOC105171935, LOC105172992, SIN_1001817, SIN_1003687, SIN_1014571, SIN_1026256